DNA replication in Roseateles depolymerans

Class: Genetic information processing. Proteins placed by automatic annotation (unreviewed entries).

Member: ribonucleoside-diphosphate reductase (EC 1.17.4.1). Genes: RD2015_4158 (A0A0U3LKH8)
  a 2'-deoxyribonucleoside 5'-diphosphate + [thioredoxin]-disulfide + H2O = a ribonucleoside 5'-diphosphate + [thioredoxin]-dithiol [RHEA:23252]
Other members. Genes: RD2015_4157 (A0A0U3LB86)
